EMBL GEMs Streptomyces guanduensis CGMCC 4 2022: Propanoate metabolism
Organism: Streptomyces guanduensis CGMCC 4 2022
3 reactions and 8 genes.
The model file names no subsystems; reactions are grouped by the subsystem or pathway that their identifiers have in BiGG, VMH, KEGG or MetaCyc, so a group may be only a fragment of its pathway.

1. Acetyl-CoA synthase (propionate), EC 6.2.1.17
   ATP + CoA + Propionate (n-C3:0) → AMP + Propanoyl-CoA + Diphosphate  (cytosol)
   Genes: WP_093785871.1 or WP_093786382.1 or WP_093787410.1

2. Propionyl-CoA carboxylase, EC 6.4.1.3
   ATP + Bicarbonate + Propanoyl-CoA → ADP + H+ + (S)-Methylmalonyl-CoA + Phosphate  (cytosol)
   Genes: (WP_093785348.1 and WP_093788130.1) or (WP_093787933.1 and WP_093788163.1) or (WP_093788130.1 and WP_093788163.1)

3. (S)-Methylmalonate semialdehyde:NAD+ oxidoreductase (CoA-propanoylating), EC 1.2.1.27
   CoA + NAD+ + (S)-Methylmalonate semialdehyde → CO2 + NADH + Propanoyl-CoA  (cytosol)
   Genes: WP_093787575.1

Genes: WP_093785871.1, WP_093786382.1, WP_093787410.1, WP_093787575.1, WP_093785348.1, WP_093788130.1, WP_093787933.1, WP_093788163.1